L-tryptophan biosynthesis in Zygosaccharomyces bailii CLIB 213

Class: Amino-acid biosynthesis. Proteins placed by automatic annotation (unreviewed entries).

Sub-pathway: L-tryptophan from chorismate
Step 4 of 5: indole-3-glycerol-phosphate synthase (EC 4.1.1.48); anthranilate synthase (EC 4.1.3.27). Genes: BN860_16270g (A0A8J2T418)
  1-(2-carboxyphenylamino)-1-deoxy-D-ribulose 5-phosphate + H(+) = (1S,2R)-1-C-(indol-3-yl)glycerol 3-phosphate + CO2 + H2O [RHEA:23476]
  chorismate + L-glutamine = anthranilate + pyruvate + L-glutamate + H(+) [RHEA:21732]
Step 5 of 5: tryptophan synthase (EC 4.2.1.20). Genes: BN860_09010g (A0A8J2WUS0)
  (1S,2R)-1-C-(indol-3-yl)glycerol 3-phosphate + L-serine = D-glyceraldehyde 3-phosphate + L-tryptophan + H2O [RHEA:10532]

Not placed at a step:
Other members. Genes: BN860_09450g (A0A8J2T504), BN860_02168g (A0A8J2XAG1)
